DNA replication - Paenibacillus polygoni
KEGG pathway ppog03030
Organism: Paenibacillus polygoni (Prokaryotes > Bacteria > Bacilli > Paenibacillus)
Projected from a reference pathway through KEGG orthologs, so not all of it need apply to this organism.
Class: Genetic Information Processing > Replication and repair

Genes:
* QPK24_08225: exonuclease domain-containing protein [K02342; EC 2.7.7.7]
* QPK24_07625: DNA polymerase III subunit alpha [K02337; EC 2.7.7.7]
* QPK24_09130: PolC-type DNA polymerase III [K03763; EC 2.7.7.7]
* dnaX (QPK24_00625): DNA polymerase III subunit gamma/tau [K02343; EC 2.7.7.7]
* holB (QPK24_00115): DNA polymerase III subunit delta' [K02341; EC 2.7.7.7]
* holA (QPK24_18285): DNA polymerase III subunit delta [K02340; EC 2.7.7.7]
* dnaN (QPK24_00010): DNA polymerase III subunit beta [K02338; EC 2.7.7.7]
* dnaN (QPK24_23050): DNA polymerase III subunit beta [K02338; EC 2.7.7.7]
* dnaB (QPK24_23340): replicative DNA helicase [K02314; EC 5.6.2.3]
* dnaG (QPK24_18055): DNA primase [K02316; EC 2.7.7.101]
* ssb (QPK24_23415): single-stranded DNA-binding protein [K03111]
* QPK24_06815: ribonuclease H family protein [K03469; EC 3.1.26.4]
* QPK24_08820: ribonuclease HII [K03470; EC 3.1.26.4]
* polA (QPK24_07735): DNA polymerase I [K02335; EC 2.7.7.7]
* ligA (QPK24_21365): NAD-dependent DNA ligase LigA [K01972; EC 6.5.1.2]
